Histidine metabolism in Janibacter terrae NBRC 107853
Subsystem of EMBL GEMs Janibacter terrae NBRC 107853, a genome-scale metabolic model of Janibacter terrae NBRC 107853. It holds 14 reactions and 16 genes.
The model file names no subsystems; reactions are grouped by the subsystem or pathway that their identifiers have in BiGG, VMH, KEGG or MetaCyc, so a group may be only a fragment of its pathway.

reaction | equation | compartment | EC | gene rule | PMID
Phosphoribosylpyrophosphate synthetase | ATP + Alpha-D-Ribose 5-phosphate ⇌ AMP + H+ + 5-Phospho-alpha-D-ribose 1-diphosphate | cytosol | 2.7.6.1 | WP_068321596.1 | -
ATP phosphoribosyltransferase | ATP + 5-Phospho-alpha-D-ribose 1-diphosphate → Diphosphate + 1-(5-Phosphoribosyl)-ATP | cytosol | 2.4.2.17 | WP_082807462.1 | -
Phosphoribosyl-ATP pyrophosphatase | H2O + 1-(5-Phosphoribosyl)-ATP → H+ + Diphosphate + 1-(5-Phosphoribosyl)-AMP | cytosol | 3.6.1.31 | WP_055995812.1 | -
Phosphoribosyl-AMP cyclohydrolase | H2O + 1-(5-Phosphoribosyl)-AMP → 1-(5-Phosphoribosyl)-5-[(5-phosphoribosylamino)methylideneamino]imidazole-4-carboxamide | cytosol | 3.5.4.19 | WP_068323648.1 | -
1-(5-phosphoribosyl)-5-[(5-phosphoribosylamino)methylideneamino)imidazole-4-carboxamide isomerase | 1-(5-Phosphoribosyl)-5-[(5-phosphoribosylamino)methylideneamino]imidazole-4-carboxamide ⇌ 5-[(5-phospho-1-deoxyribulos-1-ylamino)methylideneamino]-1-(5-phosphoribosyl)imidazole-4-carboxamide | cytosol | 5.3.1.16 | WP_068323287.1 | -
Imidazole-glycerol-3-phosphate synthase | L-Glutamine + 5-[(5-phospho-1-deoxyribulos-1-ylamino)methylideneamino]-1-(5-phosphoribosyl)imidazole-4-carboxamide → 5-Amino-1-(5-Phospho-D-ribosyl)imidazole-4-carboxamide + D-erythro-1-(Imidazol-4-yl)glycerol 3-phosphate + L-Glutamate + H+ | cytosol | 4.1.3.- | WP_068323635.1 | -
Imidazoleglycerol-phosphate dehydratase | D-erythro-1-(Imidazol-4-yl)glycerol 3-phosphate → H2O + 3-(Imidazol-4-yl)-2-oxopropyl phosphate | cytosol | 4.2.1.19 | WP_068323278.1 | -
Histidinol-phosphate transaminase | L-Glutamate + 3-(Imidazol-4-yl)-2-oxopropyl phosphate → 2-Oxoglutarate + L-Histidinol phosphate | cytosol | 2.6.1.9 | WP_068323275.1 or WP_068328903.1 | -
Histidinol-phosphatase | H2O + L-Histidinol phosphate → L-Histidinol + Phosphate | cytosol | 3.1.3.15 | WP_068322648.1 or WP_082807478.1 | -
Histidinol dehydrogenase | H2O + L-Histidinol + 2 NAD+ → 3 H+ + L-Histidine + 2 NADH | cytosol | 1.1.1.23 | WP_068323270.1 | -
Histidase r | L-Histidine → Ammonium + Urocanate | cytosol | 4.3.1.3 | WP_068325928.1 | -
Urocanase | H2O + Urocanate → 4-Imidazolone-5-propanoate | cytosol | 4.2.1.49 | WP_068325925.1 | -
Imidazolonepropionase | H2O + 4-Imidazolone-5-propanoate → H+ + N-Formimidoyl-L-glutamate | cytosol | 3.5.2.7 | WP_068325910.1 | -
Formimidoylglutamase | H+ + H2O + N-Formimidoyl-L-glutamate → L-Glutamate + Formamide | cytosol | 3.5.3.8 | WP_068325919.1 | -